Cellular respiration > oxidative phosphorylation > NADH dehydrogenase complex > module P (proton translocation) > component ND3/NQO7
Cardamine hirsuta, MapMan bin assignment (PLAZA 5.0)

Identifier: 2.4.1.3.3
Parent bin: Cellular respiration > oxidative phosphorylation > NADH dehydrogenase complex > module P (proton translocation)

Genes assigned to this bin (1):
- CARHR283250
